# Alcoholic liver disease - Rhinolophus ferrumequinum (greater horseshoe bat)
KEGG pathway rfq04936
Organism: Rhinolophus ferrumequinum (greater horseshoe bat) (Eukaryotes > Animals > Mammals > Chiroptera)
Derived from the reference map by orthology, which does not show that the pathway is active here.
Class: Human Diseases > Endocrine and metabolic disease

Interactions and regulation (reference wiring, genes placed by orthology)
- C2 activates C3.
- C3 activates C3AR1.
- C3AR1 indirectly activates NFKB1/RELA.
- NFKB1/RELA has lost its interaction with NFKBIA.
- NFKB1/RELA induces expression of TNF, IL1B, IL6, IL12A/IL12B and CXCL8/117022489 [IL8].
- 117020465 [C4] activates C3.
- C5 activates C5AR1.
- C5AR1 indirectly activates NFKB1/RELA.
- CD14 activates TLR4.
- TLR4 activates the complex of MYD88 + TIRAP.
- Ethanol activates C1QA/C1QB/C1QC.
- Ethanol indirectly activates IL17A.
- IL17A activates the complex of IL17RA + IL17RC.
- The complex of IL17RA + IL17RC indirectly activates NFKBIA.
- The complex of LY96 + TLR4 activates TICAM1.
- TICAM1 activates the complex of TRAF3 + TRAF6.
- MYD88 activates the complex of IRAK1 + IRAK4.
- The complex of IRAK1 + IRAK4 activates TRAF6.
- TRAF6 activates the complex of MAP3K7 + TAB1 + TAB2.
- The complex of MAP3K7 + TAB1 + TAB2 activates CHUK/IKBKB/IKBKG by phosphorylation.
- CHUK/IKBKB/IKBKG phosphorylates NFKBIA.
- TRAF3 activates the complex of TBK1 + IKBKE.
- The complex of TBK1 + IKBKE activates IRF3 by phosphorylation.
- IRF3 induces expression of 117032089 [IFNA]/117032090 [IFNA] and IFNB1.
- NFKB1/RELA induces expression of 117022318 [CXCL1_2_3]/117022320 [CXCL1_2_3]/117022321 [CXCL1_2_3].
- FASLG activates FAS.
- FAS activates FADD.
- FADD activates CASP8.
- CASP8 activates CASP3.
- TNF activates TNFRSF1A.
- TNFRSF1A activates the complex of FADD + TRADD and the complex of RIPK1 + TRADD.
- TNFRSF1A indirectly activates SREBF1.
- The complex of FADD + TRADD activates CASP8.
- The complex of RIPK1 + TRADD activates the complex of MAP3K7 + TAB3 + TAB2.
- The complex of MAP3K7 + TAB3 + TAB2 activates CHUK/IKBKB/IKBKG by phosphorylation.
- SREBF1 indirectly activates SREBF1.
- SREBF1 induces expression of FASN, ACACA, SCD5/SCD and LPIN2/LPIN3/LPIN1.
- TRA2A/TRA2B activates LPIN2/LPIN3/LPIN1.
- LPIN2/LPIN3/LPIN1 activates the complex of PPARA + PPARGC1A.
- LPIN2/LPIN3/LPIN1 inhibits SREBF1.
- The complex of PPARA + PPARGC1A induces expression of CPT1A, ACADVL, ACADM, ACOX1/ACOX3 and FABP1.
- ADIPOQ activates ADIPOR1/ADIPOR2.
- ADIPOR1/ADIPOR2 indirectly activates Calcium cation.
- Calcium cation activates CAMKK2.
- CAMKK2 activates PRKAA1 group (PRKAA1, PRKAA2, PRKAB2, PRKAB1, PRKAG2, PRKAG3, PRKAG1) by phosphorylation.
- PRKAA1 group activates PPARGC1A and MLYCD by phosphorylation.
- PRKAA1 group inhibits ACACB and ACACA by phosphorylation.
- PRKAA1 group activates NAD+.
- PRKAA1 group indirectly inhibits SREBF1.
- NAD+ activates SIRT1.
- Ethanol indirectly inhibits ADIPOR1/ADIPOR2 and PRKAA1 group.
- Ethanol activates NOX4.
- NOX4 activates Reactive oxygen species.
- Reactive oxygen species inhibits AKT3/AKT1/AKT2.
- Reactive oxygen species activates MAP3K5, MAP2K3/MAP2K6/117018399 [MAP2K3] and MAP3K14.
- MAP3K5 activates MAP2K4/MAP2K7.
- MAP2K4/MAP2K7 activates MAPK9 group (MAPK9, MAPK10, MAPK8, 117026302 [JNK]) by phosphorylation.
- AKT3/AKT1/AKT2 activates CTNNB1 by phosphorylation.
- AKT3/AKT1/AKT2 inhibits GSK3B by phosphorylation.
- GSK3B inhibits CTNNB1 by phosphorylation.
- CTNNB1 activates TCF7 group (TCF7, TCF7L1, TCF7L2, LEF1).
- TCF7 group induces expression of CCND1.
- MAP2K3/MAP2K6/117018399 [MAP2K3] activates MAPK14 group (MAPK14, MAPK13, MAPK11, MAPK12).
- MAP3K14 activates CHUK/IKBKB/IKBKG.
- NFKBIA has lost its interaction with RELA/NFKB1.
- Acetaldehyde indirectly inhibits PRKAA1 group.
- Malonyl-CoA inhibits CPT1A/CPT1B/CPT1C.
- Reactive oxygen species indirectly inhibits PRKAA1 group.

Genes
- ADH5 (117022488): alcohol dehydrogenase class-3 [K00121; EC 1.1.1.284, 1.1.1.1]
- ALDH3A2 (117013164): LOW QUALITY PROTEIN: aldehyde dehydrogenase family 3 member A2 [K00128; EC 1.2.1.3]
- ALDH2 (117017704): aldehyde dehydrogenase, mitochondrial [K00128; EC 1.2.1.3]
- ALDH1B1 (117032329): aldehyde dehydrogenase X, mitochondrial [K00128; EC 1.2.1.3]
- ALDH16A1 (117034846): aldehyde dehydrogenase family 16 member A1 [K00128; EC 1.2.1.3]
- ALDH9A1 (117014975): 4-trimethylaminobutyraldehyde dehydrogenase [K00149; EC 1.2.1.47, 1.2.1.3]
- ACOX1 (117013010): LOW QUALITY PROTEIN: peroxisomal acyl-coenzyme A oxidase 1 [K00232; EC 1.3.3.6]
- ACOX3 (117022138): peroxisomal acyl-coenzyme A oxidase 3 isoform X1 [K00232; EC 1.3.3.6]
- ACADM (117027017): medium-chain specific acyl-CoA dehydrogenase, mitochondrial [K00249; EC 1.3.8.7]
- SCD5 (117022466): stearoyl-CoA desaturase 5 [K00507; EC 1.14.19.1]
- SCD (117035886): acyl-CoA desaturase [K00507; EC 1.14.19.1]
- FASN (117013046): fatty acid synthase [K00665; EC 2.3.1.85]
- C2 (117020467): complement C2 isoform X1 [K01332; EC 3.4.21.43]
- MLYCD (117034413): malonyl-CoA decarboxylase, mitochondrial [K01578; EC 4.1.1.9]
- ACACB (117017281): acetyl-CoA carboxylase 2 isoform X1 [K01946; EC 6.4.1.2, 6.3.4.14, 2.1.3.15]
- CTNNB1 (117036790): catenin beta-1 [K02105]
- CASP3 (117021507): caspase-3 isoform X1 [K02187; EC 3.4.22.56]
- FADD (117030152): FAS-associated death domain protein [K02373]
- NFKB1 (117022439): nuclear factor NF-kappa-B p105 subunit isoform X1 [K02580]
- TCF7 (117017071): transcription factor 7 [K02620]
- RIPK1 (117027041): receptor-interacting serine/threonine-protein kinase 1 [K02861; EC 2.7.11.1]
- GSK3B (117033539): glycogen synthase kinase-3 beta isoform X1 [K03083; EC 2.7.11.26]
- TNF (117020338): tumor necrosis factor [K03156]
- TNFRSF1A (117028184): tumor necrosis factor receptor superfamily member 1A [K03158]
- TRADD (117035237): tumor necrosis factor receptor type 1-associated DEATH domain protein isoform X1 [K03171]
- TRAF3 (117023550): TNF receptor-associated factor 3 isoform X1 [K03174]
- TRAF6 (117030261): TNF receptor-associated factor 6 [K03175; EC 2.3.2.27]
- C1QA (117026465): complement C1q subcomponent subunit A [K03986]
- C1QB (117027629): complement C1q subcomponent subunit B [K03987]
- C1QC (117027810): complement C1q subcomponent subunit C [K03988]
- 117020465: LOW QUALITY PROTEIN: complement C4-A-like [K03989]
- C3 (117037783): complement C3 [K03990]
- C5 (117031637): LOW QUALITY PROTEIN: complement C5 [K03994]
- C3AR1 (117028079): C3a anaphylatoxin chemotactic receptor [K04009]
- C5AR1 (117035584): C5a anaphylatoxin chemotactic receptor 1 [K04010]
- FASLG (117014309): tumor necrosis factor ligand superfamily member 6 [K04389]
- FAS (117035725): tumor necrosis factor receptor superfamily member 6 isoform X1 [K04390]
- CD14 (117016395): monocyte differentiation antigen CD14 [K04391]
- CASP8 (117025976): caspase-8 [K04398; EC 3.4.22.61]
- TAB1 (117029047): TGF-beta-activated kinase 1 and MAP3K7-binding protein 1 isoform X1 [K04403]
- TAB2 (117020204): TGF-beta-activated kinase 1 and MAP3K7-binding protein 2 [K04404]
- MAP3K5 (117020789): mitogen-activated protein kinase kinase kinase 5 isoform X1 [K04426; EC 2.7.11.25]
- MAP3K7 (117020162): mitogen-activated protein kinase kinase kinase 7 isoform X1 [K04427; EC 2.7.11.25]
- MAP2K4 (117013460): dual specificity mitogen-activated protein kinase kinase 4 isoform X1 [K04430; EC 2.7.12.2]
- MAP2K7 (117037761): dual specificity mitogen-activated protein kinase kinase 7 isoform X1 [K04431; EC 2.7.12.2]
- MAP2K3 (117013305): dual specificity mitogen-activated protein kinase kinase 3 isoform X1 [K04432; EC 2.7.12.2]
- 117018399: dual specificity mitogen-activated protein kinase kinase 3 [K04432; EC 2.7.12.2]
- MAP2K6 (117013904): dual specificity mitogen-activated protein kinase kinase 6 isoform X1 [K04433; EC 2.7.12.2]
- MAPK9 (117016634): mitogen-activated protein kinase 9 isoform X1 [K04440; EC 2.7.11.24]
- MAPK10 (117022220): mitogen-activated protein kinase 10 isoform X1 [K04440; EC 2.7.11.24]
- 117026302: mitogen-activated protein kinase 8-like [K04440; EC 2.7.11.24]
- MAPK8 (117035933): mitogen-activated protein kinase 8 isoform X1 [K04440; EC 2.7.11.24]
- MAPK14 (117016461): mitogen-activated protein kinase 14 isoform X1 [K04441; EC 2.7.11.24]
- MAPK13 (117020595): mitogen-activated protein kinase 13 [K04441; EC 2.7.11.24]
- MAPK11 (117029085): mitogen-activated protein kinase 11 isoform X1 [K04441; EC 2.7.11.24]
- MAPK12 (117029232): mitogen-activated protein kinase 12 isoform X1 [K04441; EC 2.7.11.24]
- AKT3 (117018458): RAC-gamma serine/threonine-protein kinase isoform X1 [K04456; EC 2.7.11.1]
- AKT1 (117023560): RAC-alpha serine/threonine-protein kinase isoform X1 [K04456; EC 2.7.11.1]
- AKT2 (117035083): RAC-beta serine/threonine-protein kinase [K04456; EC 2.7.11.1]
- MAP3K14 (117013869): mitogen-activated protein kinase kinase kinase 14 [K04466; EC 2.7.11.25]
- CHUK (117036177): inhibitor of nuclear factor kappa-B kinase subunit alpha isoform X1 [K04467; EC 2.7.11.10]
- TCF7L1 (117033407): transcription factor 7-like 1 [K04490]
- TCF7L2 (117035906): transcription factor 7-like 2 [K04491]
- LEF1 (117022359): lymphoid enhancer-binding factor 1 [K04492]
- CCND1 (117030194): G1/S-specific cyclin-D1 [K04503]
- IL1B (117019267): interleukin-1 beta [K04519]
- MYD88 (117036629): myeloid differentiation primary response protein MyD88 isoform X1 [K04729]
- IRAK1 (117026337): interleukin-1 receptor-associated kinase 1 isoform X1 [K04730; EC 2.7.11.1]
- IRAK4 (117028994): interleukin-1 receptor-associated kinase 4 [K04733; EC 2.7.11.1]
- NFKBIA (117024116): NF-kappa-B inhibitor alpha [K04734]
- RELA (117030742): transcription factor p65 isoform X1 [K04735]
- IL17RA (117028549): interleukin-17 receptor A isoform X1 [K05164]
- IL17RC (117036899): interleukin-17 receptor C isoform X1 [K05166]
- LBP (117016253): lipopolysaccharide-binding protein [K05399]
- LY96 (117033604): lymphocyte antigen 96 isoform X1 [K05400]
- TIRAP (117017715): toll/interleukin-1 receptor domain-containing adapter protein isoform X1 [K05403]
- IL6 (117012414): interleukin-6 [K05405]
- IL12A (117036506): interleukin-12 subunit alpha [K05406]
- TBK1 (117028150): serine/threonine-protein kinase TBK1 isoform X1 [K05410; EC 2.7.11.10]
- IRF3 (117035039): interferon regulatory factor 3 isoform X1 [K05411]
- 117032089: interferon alpha-4-like [K05414]
- 117032090: interferon alpha-4-like [K05414]
- IFNB1 (117032413): interferon beta [K05415]
- IL12B (117016848): interleukin-12 subunit beta [K05425]
- IL17A (117015666): interleukin-17A isoform X1 [K05489]
- 117022318: growth-regulated protein homolog beta-like [K05505]
- 117022320: growth-regulated protein homolog beta-like [K05505]
- 117022321: growth-regulated protein homolog [K05505]
- TICAM1 (117037587): TIR domain-containing adapter molecule 1 [K05842]
- SREBF1 (117013308): sterol regulatory element-binding protein 1 isoform X1 [K07197]
- PRKAA1 (117024471): 5'-AMP-activated protein kinase catalytic subunit alpha-1 isoform X1 [K07198; EC 2.7.11.31]
- PRKAA2 (117027298): 5'-AMP-activated protein kinase catalytic subunit alpha-2 isoform X1 [K07198; EC 2.7.11.31]
- PRKAB2 (117014859): 5'-AMP-activated protein kinase subunit beta-2 [K07199]
- PRKAB1 (117017198): 5'-AMP-activated protein kinase subunit beta-1 [K07199]
- PRKAG2 (117018236): 5'-AMP-activated protein kinase subunit gamma-2 isoform X1 [K07200]
- PRKAG3 (117025890): 5'-AMP-activated protein kinase subunit gamma-3 [K07200]
- PRKAG1 (117028054): 5'-AMP-activated protein kinase subunit gamma-1 [K07200]
- FOXO1 (117021378): forkhead box protein O1 [K07201]
- PPARGC1A (117022286): peroxisome proliferator-activated receptor gamma coactivator 1-alpha isoform X1 [K07202]
- IKBKB (117021384): inhibitor of nuclear factor kappa-B kinase subunit beta isoform X1 [K07209; EC 2.7.11.10]
- IKBKG (117020791): NF-kappa-B essential modulator isoform X1 [K07210]
- IKBKE (117014466): inhibitor of nuclear factor kappa-B kinase subunit epsilon isoform X1 [K07211; EC 2.7.11.10]
- PPARA (117028533): peroxisome proliferator-activated receptor alpha [K07294]
- ADIPOQ (117011848): adiponectin isoform X1 [K07296]
- ADIPOR1 (117018470): adiponectin receptor protein 1 isoform X1 [K07297]
- ADIPOR2 (117028163): adiponectin receptor protein 2 [K07297]
- CAMKK2 (117017317): calcium/calmodulin-dependent protein kinase kinase 2 isoform X1 [K07359; EC 2.7.11.17]
- 117036334: cytochrome P450 family 2 subfamily E1 [K07415; EC 1.14.14.-]
- FABP1 (117032664): fatty acid-binding protein 1, liver [K08750]
- CPT1A (117030155): carnitine O-palmitoyltransferase 1, liver isoform [K08765; EC 2.3.1.21]
- FOXO3 (117019600): forkhead box protein O3 [K09408]
- ACADVL (117012846): very long-chain specific acyl-CoA dehydrogenase, mitochondrial isoform X1 [K09479; EC 1.3.8.9]
- CXCL8 (117022358): interleukin-8 [K10030]
- 117022489: C-X-C motif chemokine 15-like [K10030]
- TLR4 (117032253): toll-like receptor 4 [K10160]
- ACACA (117013512): acetyl-CoA carboxylase 1 [K11262; EC 6.4.1.2, 6.3.4.14, 2.1.3.15]
- SIRT1 (117035946): NAD-dependent protein deacetylase sirtuin-1 isoform X1 [K11411; EC 2.3.1.286]
- TAB3 (117023975): TGF-beta-activated kinase 1 and MAP3K7-binding protein 3 [K12793]
- TRA2A (117012191): transformer-2 protein homolog alpha isoform X1 [K12897]
- TRA2B (117034165): transformer-2 protein homolog beta isoform X1 [K12897]
- 117022100: all-trans-retinol dehydrogenase [NAD(+)] ADH7-like [K13951; EC 1.1.1.1]
- ADH1C (117022272): alcohol dehydrogenase 1C [K13951; EC 1.1.1.1]
- ADH7 (117022649): all-trans-retinol dehydrogenase [NAD(+)] ADH7 [K13951; EC 1.1.1.1]
- ADH6 (117022476): alcohol dehydrogenase 6 isoform X1 [K13952; EC 1.1.1.1]
- ADH4 (117022098): LOW QUALITY PROTEIN: all-trans-retinol dehydrogenase [NAD(+)] ADH4 [K13980; EC 1.1.1.1]
- ALDH7A1 (117024968): alpha-aminoadipic semialdehyde dehydrogenase [K14085; EC 1.2.1.31, 1.2.1.8, 1.2.1.3]
- LPIN2 (117011763): phosphatidate phosphatase LPIN2 isoform X1 [K15728; EC 3.1.3.4]
- LPIN3 (117015837): phosphatidate phosphatase LPIN3 isoform X1 [K15728; EC 3.1.3.4]
- LPIN1 (117032949): phosphatidate phosphatase LPIN1 isoform X1 [K15728; EC 3.1.3.4]
- CPT1B (117028688): carnitine O-palmitoyltransferase 1, muscle isoform [K19523; EC 2.3.1.21]
- CPT1C (117034814): carnitine O-palmitoyltransferase 1, brain isoform [K19524; EC 2.3.1.21]
- NOX4 (117031168): NADPH oxidase 4 [K21423; EC 1.6.3.-]
